Pathway: Thiamine metabolism - Ficedula albicollis (collared flycatcher)
KEGG pathway fab00730
Organism: Ficedula albicollis (collared flycatcher) (Eukaryotes > Animals > Birds > Passeriformes)
Projected from a reference pathway through KEGG orthologs, so not all of it need apply to this organism.
Class: Metabolism > Metabolism of cofactors and vitamins

Reactions:
* Thiamin monophosphate => Thiamine. Thiamin monophosphate + H2O <=> Thiamine + Orthophosphate (R02135, EC 3.1.3.1, 3.1.3.2). Catalysed by alkaline phosphatase: ALPI (101815725), 101818252, ALPL (101820246); low molecular weight phosphotyrosine protein phosphatase: ACP1 (101805847).
* Thiamine => Thiamin diphosphate. ATP + Thiamine <=> AMP + Thiamin diphosphate (R00619, EC 2.7.6.2). Catalysed by thiamine pyrophosphokinase: TPK1 (101817915).
* Thiamin diphosphate => Thiamin monophosphate. Thiamin diphosphate + H2O <=> Thiamin monophosphate + Orthophosphate (R00615, EC 3.6.1.15). Catalysed by nucleoside-triphosphatase: NTPCR (101817327).
* Thiamin diphosphate => Thiamin triphosphate. Thiamin diphosphate + ADP <=> Thiamin triphosphate + AMP (R11319, EC 2.7.4.3). Catalysed by adenylate kinase: AK8 (101806187), AK7 (101813164), AK4 (101813491), AK5 (101813900), AK2 (101814247), AK1 (101817676).
* [Enzyme]-cysteine + L-Cysteine => [Enzyme]-S-sulfanylcysteine. [Enzyme]-cysteine + L-Cysteine <=> [Enzyme]-S-sulfanylcysteine + L-Alanine (R07460, EC 2.8.1.7). Catalysed by cysteine desulfurase: NFS1 (101821352).
